# ITGA6_ITGB1_1
Organism: Danio rerio

Ligands in cell-cell communication lists:
- mdka: listed by CellChatDB; MK signalling; secreted signaling; PMID 28356350
- mdkb: listed by CellChatDB; MK signalling; secreted signaling; PMID 28356350